octanoyl-[acyl-carrier protein] biosynthesis (mitochondria, yeast)

Organism: Brassica rapa ssp. Pekinensis
Source: ChinesecabbageCyc enzyme list, placed on PMN pathways by enzyme name (computationally predicted pathway/genome database)

Identifier: PWY-7388
Synonyms: octanoyl-ACP biosynthesis (mitochondria, yeast)
Pathway class: Fatty Acid Biosynthesis
Evidence in the reference record: computational

Reaction steps:
1. ATP + acetyl-CoA + hydrogen carbonate => ADP + phosphate + malonyl-CoA + H+ (EC 6.4.1.2; ACETYL-COA-CARBOXYLTRANSFER-RXN)
   enzyme: acetyl-CoA carboxylase, encoded by BRAA03G006940.3.5C, BRAA03G007470.3.5C, BRAA03G019830.3.5C, BRAA10G024070.3.5C, BRAA05G007420.3.5C, BRAANNG000750.3.5C, BRAA09G063830.3.5C, BRAA05G032360.3.5C, BRAA06G004860.3.5C, BRAA06G007140.3.5C, BRAA06G023710.3.5C, BRAA06G023750.3.5C, BRAA01G037740.3.5C, BRAA02G006510.3.5C, BRAA08G008070.3.5C
2. malonyl-CoA + a soluble [acyl-carrier protein] => coenzyme A + a malonyl-[acp] (EC 2.3.1.39; MALONYL-COA-ACP-TRANSACYL-RXN)
   enzyme: [acyl-carrier-protein] S-malonyltransferase, encoded by BRAA03G016020.3.5C, BRAA04G022690.3.5C, BRAA05G014310.3.5C
   follows step 8, 7, 3
3. an acetyl-[acp] + a malonyl-[acp] + H+ => a soluble [acyl-carrier protein] + an acetoacetyl-[acp] + CO2 (EC 2.3.1.41, 2.3.1.179; 3-OXOACYL-ACP-SYNTH-BASE-RXN)
   no enzyme is linked to this step in the database
4. an acetoacetyl-[acp] + NADPH + H+ => a (3R)-3-hydroxybutanoyl-[acp] + NADP+ (EC 1.1.1.100; RXN-9514)
   no enzyme is linked to this step in the database
5. a (3R)-3-hydroxybutanoyl-[acp] => H2O + a (2E)-but-2-enoyl-[acp] (EC 4.2.1.59; 4.2.1.58-RXN)
   no enzyme is linked to this step in the database
6. a (2E)-but-2-enoyl-[acp] + NADPH + H+ => a butanoyl-[acp] + NADP+ (EC 1.3.1.39, 1.3.1.10; RXN-9515)
   no enzyme is linked to this step in the database
7. a butanoyl-[acp] + a malonyl-[acp] + H+ => a 3-oxohexanoyl-[acp] + CO2 + a soluble [acyl-carrier protein] (EC 2.3.1.179, 2.3.1.41; RXN-9516)
   no enzyme is linked to this step in the database
   follows step 2
8. a 3-oxohexanoyl-[acp] + 2 NADPH + 3 H+ + a malonyl-[acp] => a 3-oxooctanoyl-[acp] + 2 NADP+ + H2O + CO2 + a soluble [acyl-carrier protein] (RXN-14972)
   no enzyme is linked to this step in the database
   follows step 2
9. a 3-oxooctanoyl-[acp] + 2 NADPH + 2 H+ => an octanoyl-[acp] + 2 NADP+ + H2O (RXN-14973)
   no enzyme is linked to this step in the database

Genes (18): BRAA03G006940.3.5C, BRAA03G007470.3.5C, BRAA03G019830.3.5C, BRAA10G024070.3.5C, BRAA05G007420.3.5C, BRAANNG000750.3.5C, BRAA09G063830.3.5C, BRAA05G032360.3.5C, BRAA06G004860.3.5C, BRAA06G007140.3.5C, BRAA06G023710.3.5C, BRAA06G023750.3.5C, BRAA01G037740.3.5C, BRAA02G006510.3.5C, BRAA08G008070.3.5C, BRAA03G016020.3.5C, BRAA04G022690.3.5C, BRAA05G014310.3.5C
